# Phenylalanine metabolism - Nonomuraea gerenzanensis
KEGG pathway ngn00360
Organism: Nonomuraea gerenzanensis (Prokaryotes > Bacteria > Actinomycetota > Nonomuraea)
Genes are placed on KEGG's reference pathway by orthology. The organism may not use every step.
Only part of this genome's gene assignments is listed here.
Class: Metabolism > Amino acid metabolism

Reactions
trans-Cinnamate => cis-3-(3-Carboxyethenyl)-3,5-cyclohexadiene-1,2-diol. trans-Cinnamate + Oxygen + NADH + H+ <=> cis-3-(3-Carboxyethenyl)-3,5-cyclohexadiene-1,2-diol + NAD+ (R06783, EC 1.14.12.19). Catalysed by 3-phenylpropionate/trans-cinnamate dioxygenase ferredoxin reductase component: LCN96_29685.
2-Hydroxy-6-ketononatrienedioate => 2-Hydroxy-2,4-pentadienoate. 2-Hydroxy-6-ketononatrienedioate + H2O <=> 2-Hydroxy-2,4-pentadienoate + Fumarate (R06789, EC 3.7.1.14). Catalysed by 2-hydroxy-6-oxonona-2,4-dienedioate hydrolase: LCN96_51355.
4-Hydroxy-2-oxopentanoate => Acetaldehyde. Acetaldehyde + Pyruvate <=> 4-Hydroxy-2-oxopentanoate (R00750, EC 4.1.3.39). Catalysed by 4-hydroxy 2-oxovalerate aldolase: dmpG (LCN96_51365).
Acetaldehyde <=> Acetyl-CoA. Acetaldehyde + CoA + NAD+ <=> Acetyl-CoA + NADH + H+ (R00228, EC 1.2.1.10). Catalysed by acetaldehyde dehydrogenase: LCN96_51370.
Phenylacetic acid => Phenylacetyl-CoA. ATP + Phenylacetic acid + CoA <=> AMP + Diphosphate + Phenylacetyl-CoA (R02539, EC 6.2.1.30). Catalysed by phenylacetate-CoA ligase: paaF (LCN96_41625).
Phenylacetyl-CoA => 2-(1,2-Epoxy-1,2-dihydrophenyl)acetyl-CoA. Phenylacetyl-CoA + Oxygen + NADPH + H+ <=> 2-(1,2-Epoxy-1,2-dihydrophenyl)acetyl-CoA + H2O + NADP+ (R09838, EC 1.14.13.149). Catalysed by ring-1,2-phenylacetyl-CoA epoxidase subunit PaaA: paaA (LCN96_33620); ring-1,2-phenylacetyl-CoA epoxidase subunit PaaB: paaB (LCN96_33625); ring-1,2-phenylacetyl-CoA epoxidase subunit PaaC: paaC (LCN96_33630); ring-1,2-phenylacetyl-CoA epoxidase subunit PaaD: paaJ (LCN96_33635); ring-1,2-phenylacetyl-CoA epoxidase subunit PaaE: paaK (LCN96_33640).
2-Oxepin-2(3H)-ylideneacetyl-CoA => 3-Oxo-5,6-dehydrosuberyl-CoA semialdehyde. 2-Oxepin-2(3H)-ylideneacetyl-CoA + H2O <=> 3-Oxo-5,6-dehydrosuberyl-CoA semialdehyde (R09836, EC 3.3.2.12). Catalysed by oxepin-CoA hydrolase / 3-oxo-5,6-dehydrosuberyl-CoA semialdehyde dehydrogenase: paaZ (LCN96_33615).
3-Oxo-5,6-dehydrosuberyl-CoA semialdehyde => 3-Oxo-5,6-dehydrosuberyl-CoA. 3-Oxo-5,6-dehydrosuberyl-CoA semialdehyde + NADP+ + H2O <=> 3-Oxo-5,6-dehydrosuberyl-CoA + NADPH + H+ (R09820, EC 1.2.1.91). Catalysed by oxepin-CoA hydrolase / 3-oxo-5,6-dehydrosuberyl-CoA semialdehyde dehydrogenase: paaZ.
2-Hydroxy-6-oxonona-2,4-diene-1,9-dioate => Succinate + 2-Hydroxy-2,4-pentadienoate. 2-Hydroxy-2,4-pentadienoate + Succinate <=> 2-Hydroxy-6-oxonona-2,4-diene-1,9-dioate + H2O (R02603, EC 3.7.1.14). Catalysed by 2-hydroxy-6-oxonona-2,4-dienedioate hydrolase: LCN96_51355.
Phenylpropanoate => cis-3-(Carboxy-ethyl)-3,5-cyclo-hexadiene-1,2-diol. Phenylpropanoate + Oxygen + NADH + H+ <=> cis-3-(Carboxy-ethyl)-3,5-cyclo-hexadiene-1,2-diol + NAD+ (R06782, EC 1.14.12.19). Catalysed by 3-phenylpropionate/trans-cinnamate dioxygenase ferredoxin reductase component: LCN96_29685.
Phenylacetyl-CoA => Phenylacetic acid. Phenylacetyl-CoA + H2O <=> Phenylacetic acid + CoA (R09840, EC 3.1.2.-). Catalysed by acyl-CoA thioesterase: paaI (LCN96_41620).
Phenylpyruvate <=> L-Phenylalanine. L-Phenylalanine + 2-Oxoglutarate <=> Phenylpyruvate + L-Glutamate (R00694, EC 2.6.1.1). Catalysed by aspartate aminotransferase: LCN96_04565, LCN96_44655, LCN96_55610.
D-Phenylalanine => Phenylpyruvate. D-Phenylalanine + H2O + Quinone <=> Phenylpyruvate + Ammonia + Hydroquinone (R01374, EC 1.4.5.1). Catalysed by D-amino-acid dehydrogenase: LCN96_45470.
Phenylpyruvate => 2-Hydroxyphenylacetate. Phenylpyruvate + Oxygen <=> 2-Hydroxyphenylacetate + CO2 (R01372, EC 1.13.11.27). Catalysed by 4-hydroxyphenylpyruvate dioxygenase: hppD (LCN96_50205).
L-Phenylalanine => 2-Phenylacetamide. L-Phenylalanine + Oxygen <=> 2-Phenylacetamide + CO2 (R00698, EC 1.11.1.21). Catalysed by catalase-peroxidase: katG (LCN96_32390).
Phenethylamine <=> Phenylacetaldehyde. Phenethylamine + Oxygen + H2O <=> Phenylacetaldehyde + Ammonia + Hydrogen peroxide (R02613, EC 1.4.3.21, 1.4.3.4). Catalysed by monoamine oxidase: LCN96_39355, LCN96_48180; primary-amine oxidase: LCN96_13800.
